geranylgeranyldiphosphate biosynthesis

Organism: Brachypodium distachyon
Source: BrachyCyc Gramene table (computationally predicted pathway/genome database)

Identifier: PWY-5120
Synonyms: GGPP biosynthesis
Pathway class: Geranylgeranyl Diphosphate Biosynthesis
Linked pathways: (2E,6E)-farnesyl diphosphate -> trans,trans-farnesyl diphosphate biosynthesis
Evidence in the reference record: computational

Summary (from the reference record of this pathway):
General Information: Geranylgeranyl pyrophosphate (GGPP) is a crucial compound involved in the biosynthesis of a variety of terpenoids including chlorophylls, carotenoids, tocopherols, plastoquinones, and the plant hormones gibberellin and abscisic acid [PMID 12427975]. Moreover, GGPP is also used in posttranslational modifications of proteins (geranylgeranylation) which is important for membrane adhesion as well as the function of some proteins [PMID 11500541, 16183844]. In plants, GGPP is synthesized in two compartments at least: the cytosol and plastids. In both these compartments the formation of GGPP from isopentenyl pyrophosphate (IPP) and dimethylallyl pyrophosphate (DMAPP) is achieved through the same sequence of reactions, but the origin of the IPP and DMAPP differs. In the plastid, these compounds come from the methylerythritol phosphate pathway I whereas in the cytosol, they come from the mevalonate pathway I. The metabolic fate of GGPP also differs in the two compartments. Cytosolic GGPP is primarily used for protein geranylgeranylation whereas plastidic GGPP is used as an input into many important metabolic pathways [PMID 12427975].

Steps:
1. (2E,6E)-farnesyl diphosphate + 3-methylbut-3-en-1-yl diphosphate => geranylgeranyl diphosphate + diphosphate (EC 2.5.1.29; FARNESYLTRANSTRANSFERASE-RXN)
   enzyme: cyanelle, encoded by BRADI4G39197, BRADI2G15307
   enzyme: protein amino acid prenylation, encoded by BRADI3G50550, BRADI4G35120
   enzyme: catalytic activity, encoded by BRADI2G49200
   enzyme: unnamed (annotated "isoprenoid biosynthetic process"), encoded by BRADI2G08730, BRADI3G51245, BRADI1G23510

Genes (8): BRADI4G39197, BRADI3G50550, BRADI2G49200, BRADI2G08730, BRADI4G35120, BRADI3G51245, BRADI1G23510, BRADI2G15307
